A KEGG organism pathway
Organism: Coxiella mudrowiae (Prokaryotes > Bacteria > other Gammaproteobacteria > Coxiella)
Projected from a reference pathway through KEGG orthologs, so not all of it need apply to this organism.

[Reactions]
- L-Selenocysteine => L-Alanine + Hydrogen selenide. L-Selenocysteine + Reduced acceptor <=> Hydrogen selenide + L-Alanine + Acceptor (R03599, EC 4.4.1.16). Catalysed by cysteine desulfurase / selenocysteine lyase: sufS (CleRT_11340).
- L-Selenomethionine => Selenomethionyl-tRNA(Met). ATP + L-Selenomethionine + tRNA(Met) <=> AMP + Diphosphate + Selenomethionyl-tRNA(Met) (R04773, EC 6.1.1.10). Catalysed by methionyl-tRNA synthetase: metG (CleRT_02180).
- Selenite => Hydrogen selenide. Hydrogen selenide + 3 NADP+ + 3 H2O <=> Selenite + 3 NADPH + 5 H+ (R03596, EC 1.8.1.9). Catalysed by thioredoxin reductase (NADPH): trxB (CleRT_08300).
- Methylselenic acid => Methaneselenol. 2 NADPH + 2 H+ + Methylselenic acid <=> 2 NADP+ + 2 H2O + Methaneselenol (R09372, EC 1.8.1.9). Catalysed by thioredoxin reductase (NADPH): trxB.

This pathway is Selenocompound metabolism - Coxiella mudrowiae.
KEGG pathway cey00450
Class: Metabolism > Metabolism of other amino acids
